One subsystem of EMBL GEMs Salipiger mucosus DSM 16094, a genome-scale metabolic model of Salipiger mucosus DSM 16094: 22 reactions and 21 genes.
The model file names no subsystems; reactions are grouped by the subsystem or pathway that their identifiers have in BiGG, VMH, KEGG or MetaCyc, so a group may be only a fragment of its pathway.

- L-Aspartate + GTP + IMP -> N6-(1,2-Dicarboxyethyl)-AMP + GDP + 2 H+ + Phosphate in the cytosol. Adenylosuccinate synthase (EC 6.3.4.4), encoded by WP_020043658.1.
- N6-(1,2-Dicarboxyethyl)-AMP <-> AMP + Fumarate in the cytosol. Adenylsuccinate lyase (EC 4.3.2.2), encoded by WP_020041927.1.
- (S)-2-[5-Amino-1-(5-phospho-D-ribosyl)imidazole-4-carboxamido]succinate <-> 5-Amino-1-(5-Phospho-D-ribosyl)imidazole-4-carboxamide + Fumarate in the cytosol. Adenylosuccinate lyase (EC 4.3.2.2), encoded by WP_020041927.1.
- 10-Formyltetrahydrofolate + 5-Amino-1-(5-Phospho-D-ribosyl)imidazole-4-carboxamide <-> 5-Formamido-1-(5-phospho-D-ribosyl)imidazole-4-carboxamide + 5,6,7,8-Tetrahydrofolate in the cytosol. Phosphoribosylaminoimidazolecarboxamide formyltransferase (EC 2.1.2.3), encoded by WP_020038457.1.
- H2O + IMP <-> 5-Formamido-1-(5-phospho-D-ribosyl)imidazole-4-carboxamide in the cytosol. IMP cyclohydrolase (EC 3.5.4.10), encoded by WP_020038457.1.
- 10-Formyltetrahydrofolate + N1-(5-Phospho-D-ribosyl)glycinamide <-> N2-Formyl-N1-(5-phospho-D-ribosyl)glycinamide + H+ + 5,6,7,8-Tetrahydrofolate in the cytosol. Phosphoribosylglycinamide formyltransferase (EC 2.1.2.2), encoded by WP_020039905.1.
- ATP + N2-Formyl-N1-(5-phospho-D-ribosyl)glycinamide + L-Glutamine + H2O -> ADP + 2-(Formamido)-N1-(5-phospho-D-ribosyl)acetamidine + L-Glutamate + H+ + Phosphate in the cytosol. Phosphoribosylformylglycinamidine synthase (EC 6.3.5.3), encoded by WP_020040339.1.
- ATP + 2-(Formamido)-N1-(5-phospho-D-ribosyl)acetamidine -> ADP + 5-amino-1-(5-phospho-D-ribosyl)imidazole + 2 H+ + Phosphate in the cytosol. Phosphoribosylaminoimidazole synthase (EC 6.3.3.1), no gene assigned.
- 5-amino-1-(5-phospho-D-ribosyl)imidazole + ATP + Bicarbonate -> 5-phosphoribosyl-5-carboxyaminoimidazole + ADP + H+ + Phosphate in the cytosol. Phosphoribosylaminoimidazole carboxylase (EC 6.3.4.18), encoded by WP_037372468.1.
- 5-amino-1-(5-phospho-D-ribosyl)imidazole-4-carboxylate <-> 5-phosphoribosyl-5-carboxyaminoimidazole in the cytosol. Phosphoribosylaminoimidazole carboxylase (mutase rxn) (EC 5.4.99.18), encoded by WP_037372468.1 or WP_037372835.1.
- L-Aspartate + Carbamoyl phosphate -> N-Carbamoyl-L-aspartate + H+ + Phosphate in the cytosol. Aspartate carbamoyltransferase (EC 2.1.3.2), encoded by WP_020043010.1.
- (S)-Dihydroorotate + H2O <-> N-Carbamoyl-L-aspartate + H+ in the cytosol. Dihydroorotase (EC 3.5.2.3), encoded by WP_020040216.1 or WP_020043007.1.
- ATP + L-Glutamine + H2O + UTP -> ADP + CTP + L-Glutamate + 2 H+ + Phosphate in the cytosol. CTP synthase (glutamine) (EC 6.3.4.2), encoded by WP_020042933.1.
- (S)-Dihydroorotate + Ubiquinone-8 -> Orotate + Ubiquinol-8 in the cytosol. Dihydoorotic acid dehydrogenase (quinone8), no gene assigned.
- Orotidine 5'-phosphate + Diphosphate <-> Orotate + 5-Phospho-alpha-D-ribose 1-diphosphate in the cytosol. Orotate phosphoribosyltransferase (EC 2.4.2.10), encoded by WP_020040217.1 or WP_020041799.1.
- L-Glutamine + H2O + 5-Phospho-alpha-D-ribose 1-diphosphate -> L-Glutamate + Diphosphate + 5-Phospho-beta-D-ribosylamine in the cytosol. Glutamine phosphoribosyldiphosphate amidotransferase (EC 2.4.2.14), encoded by WP_037371977.1.
- ATP + Glycine + 5-Phospho-beta-D-ribosylamine <-> ADP + N1-(5-Phospho-D-ribosyl)glycinamide + H+ + Phosphate in the cytosol. Phosphoribosylglycinamide synthase (EC 6.3.4.13), encoded by WP_020040471.1.
- H2O + IMP + NAD+ -> H+ + NADH + Xanthosine 5'-phosphate in the cytosol. IMP dehydrogenase (EC 1.1.1.205), encoded by WP_020040140.1 or WP_020040361.1.
- ATP + Ammonium + Xanthosine 5'-phosphate -> AMP + GMP + 2 H+ + Diphosphate in the cytosol. GMP synthase (EC 6.3.5.2), encoded by WP_020042401.1.
- ATP + L-Glutamine + H2O + Xanthosine 5'-phosphate -> AMP + L-Glutamate + GMP + 2 H+ + Diphosphate in the cytosol. GMP synthase (EC 6.3.5.2), encoded by WP_020041580.1 or WP_020042401.1.
- H+ + Orotidine 5'-phosphate -> CO2 + UMP in the cytosol. Orotidine-5'-phosphate decarboxylase (EC 4.1.1.23), encoded by WP_020042831.1.
- 5-amino-1-(5-phospho-D-ribosyl)imidazole-4-carboxylate + L-Aspartate + ATP -> (S)-2-[5-Amino-1-(5-phospho-D-ribosyl)imidazole-4-carboxamido]succinate + ADP + H+ + Phosphate in the cytosol. Phosphoribosylaminoimidazolesuccinocarboxamide synthase (EC 6.3.2.6), encoded by WP_020041561.1.

Genes: WP_020041927.1, WP_020043658.1, WP_020038457.1, WP_037372468.1, WP_037372835.1, WP_020043010.1, WP_020042933.1, WP_020040216.1, WP_020043007.1, WP_020039905.1, WP_037371977.1, WP_020042401.1, WP_020041580.1, WP_020040140.1, WP_020040361.1, WP_020042831.1, WP_020040217.1, WP_020041799.1, WP_020040471.1, WP_020041561.1, WP_020040339.1

Subsystem: Purine and Pyrimidine Biosynthesis